L-histidine degradation into L-glutamate in Salinispora tropica CNB-440

Class: Amino-acid degradation. Proteins placed by automatic annotation (unreviewed entries).

Sub-pathway: N-formimidoyl-L-glutamate from L-histidine
Step 1 of 3: histidine ammonia-lyase (EC 4.3.1.3). Genes: Strop_1106 (A4X3X7)
  L-histidine = trans-urocanate + NH4(+) [RHEA:21232]
Step 2 of 3: urocanate hydratase (EC 4.2.1.49). Genes: hutU (Strop_1110, A4X3Y1)
  4-imidazolone-5-propanoate = trans-urocanate + H2O [RHEA:13101]
